2529382.3 (emmamglass/ProbioticsAndWomensHealth): Sulfur metabolism
Organism: Enterobacter quasihormaechei
9 reactions and 22 genes.
The model file names no subsystems; reactions are grouped by the subsystem or pathway that their identifiers have in BiGG, VMH, KEGG or MetaCyc, so a group may be only a fragment of its pathway.
Identifiers like clg:Calag_1231 are KEGG genes, often of other species, which seem to stand in for this genome's matching genes.

1. thiosulfate:6-decylubiquinone oxidoreductase (rxn04961_c), EC 1.8.5.2
   Decylubiquinone + 2 H2S2O3 <=> Decylubiquinol + Tetrathionate  (cytosol)
   Genes: clg:Calag_1231

2. alkanesulfonate, reduced-FMN:oxygen oxidoreductase (rxn07204_c), EC 1.14.14.5
   Alkanesulfonate + O2 + FMNH2 <=> H2O + FMN + Sulfite + RCHO  (cytosol)
   Genes: pam:PANA_1376 or ecle:ECNIH2_08545 or ret:RHE_PB00119 or eclx:LI66_07650

3. thiosulfate:cyanide sulfurtranserase (rxn01416_c), EC 2.8.1.1
   HCN + H2S2O3 <=> Thiocyanate + H+ + Sulfite  (cytosol)
   Genes: ipo:Ilyop_2771 or frc:KX01_414 or ecli:ECNIH5_20430 or esh:C1N69_16865

4. Sulfite:ferricytochrome-c oxidoreductase (rxn00378_c), EC 1.8.2.1
   H2O + Sulfite + 2 Cytochrome c3+ <=> Sulfate + 3 H+ + 2 Cytochrome c2+  (cytosol)
   Genes: pue:FV140_19685

5. Phosphoadenylyl-Sulfate Reductase (Thioredoxin) (rxn33736_c), EC 1.8.4.8
   3-phosphoadenylylsulfate + trdrd <=> Adenosine 3-5-bisphosphate + H+ + Sulfite + trdox  (cytosol)
   Genes: xce:Xcel_3393 or eclx:LI66_17880

6. Sulfite Reductase (Ferredoxin) (rxn32796_c), EC 1.8.7.1
   6 H+ + Sulfite + 6 Reducedferredoxin <=> 3 H2O + H2S + 6 Oxidizedferredoxin  (cytosol)
   Genes: ppn:Palpr_1617

7. dimethyl sulfide:menaquinone oxidoreductase (rxn16343_c), EC 1.8.5.3
   Methyl sulfide + H2O + mql7 <=> DMSO + Menaquinol  (cytosol)
   Genes: ecli:ECNIH5_15780 or eclo:ENC_37400 or ecle:ECNIH2_10695 or ecli:ECNIH5_07415 or eclz:LI64_07770 or sfg:AV650_13215 or eclz:LI64_15675 or lri:NCTC12151_02829

8. 3'-Phospho-5'-Adenylyl Sulfate 3'-Phosphohydrolase (rxn33222_c), EC 3.1.3.7
   H2O + 3-phosphoadenylylsulfate => Phosphate + APS  (cytosol)
   Genes: ecle:ECNIH2_03240

9. L-Homocysteine Hydrogen-Sulfide-Lyase (Deaminating; 2-Oxobutanoate-Forming) (rxn00949_c), EC 4.4.1.2
   H2O + Homocysteine => NH3 + H+ + 2-Oxobutyrate + H2S  (cytosol)